Cell wall organisation > pectin > modification and degradation > pectin acetylesterase
Miscanthus sinensis, MapMan bin assignment (PLAZA 5.0)

Identifier: 21.3.5.4
Parent bin: Cell wall organisation > pectin > modification and degradation

Genes assigned to this bin (21):
Misin06G354900 Misin05G144400 Misin08G254000 Misin05G360400 Misin02G277800 Misin04G369800 Misin05G360600 Misin05G144500 Misin06G354800 Misin06G354600 Misin03G342100 Misin06G132100 Misin01G287900 Misin17G021700 Misin16G006300 Misin12G225500 MisinT005700 Misin05G104100 MisinT033200 Misin06G132000 Misin07G458100
